FGFR3b ligand binding and activation

Organism: Xenopus tropicalis
Source: Reactome R-XTR-190371; GO: fibroblast growth factor receptor signaling pathway (GO:0008543)

Inferred computationally, by protein orthology, from the curated human pathway; names of forms and residue numbers follow that pathway's proteins.

PMID: 16597617

Part of: FGFR3 ligand binding and activation

Steps in order:

Reaction 1: FGFR3b binds to FGF
Equation: 2 FGFR3b [plasma membrane] + 2 FGFR3b-binding FGFs [extracellular region] + HS [extracellular region] -> FGFR3b homodimer bound to FGF [plasma membrane]
Positive regulators: HS [extracellular region]
Where:
  FGFR3b-binding FGFs = any of FGF1, FGF8-1, FGF9
  HS = heparan sulfate
  FGFR3b homodimer bound to FGF = complex of FGFR3b homodimer, 2 FGFR3b-binding FGFs, HS
  FGFR3b homodimer = complex of 2 FGFR3b
PMID: 15863029, 16597617, 24216509, 1556106
Leads to: step 2

Reaction 2: Autocatalytic phosphorylation of FGFR3b
Equation: FGFR3b homodimer bound to FGF [plasma membrane] + 12 ATP [cytosol] -> 12 ADP [cytosol] + Activated FGFR3b homodimer [plasma membrane]
Catalyst: FGFR3b homodimer bound to FGF [plasma membrane], protein tyrosine kinase activity (EC 2.7.10.2)
Where:
  Activated FGFR3b homodimer = complex of 2 FGFR3b-binding FGFs, HS, 2 p-6Y-FGFR3b (fgfr3)
  p-6Y-FGFR3b (fgfr3): with O4'-phospho-L-tyrosine at 579, O4'-phospho-L-tyrosine at 649, O4'-phospho-L-tyrosine at 650, O4'-phospho-L-tyrosine at 726, O4'-phospho-L-tyrosine at 762, O4'-phospho-L-tyrosine at 772
PMID: 8622701, 11294897, 1379698, 1656221
Leads on, in another pathway, to: Activated FGFR3 binds PLCG1 (in Phospholipase C-mediated cascade; FGFR3); Activated FGFR3 binds FRS3 (in FRS-mediated FGFR3 signaling); Activated FGFR3 binds FRS2 (in FRS-mediated FGFR3 signaling)

Members (4): fgf1, fgf8, fgf9, fgfr3